Organism: Glycine max
Source: MapMan bin assignment (PLAZA 5.0)

Methylesterase (118):
Glyma.02G086850 Glyma.03G234100 Glyma.04G119200 Glyma.05G059350 Glyma.09G003800 Glyma.13G186000 Glyma.14G014500 Glyma.15G183800 Glyma.17G044601 Glyma.19G025500 LOC100306177 LOC100775225 LOC100775246 LOC100775404 LOC100775898 LOC100776244 LOC100776412 LOC100776623 LOC100776752 LOC100776781 LOC100776969 LOC100777128 LOC100777500 LOC100777646 LOC100777691
LOC100780568 LOC100781507 LOC100781697 LOC100782892 LOC100783428 LOC100783964 LOC100784642 LOC100784679 LOC100784682 LOC100785214 LOC100786124 LOC100786427 LOC100786786 LOC100787453 LOC100789650 LOC100790729 LOC100790786 LOC100792319 LOC100792847 LOC100792852 LOC100792967 LOC100793314 LOC100793421 LOC100793773 LOC100793904
LOC100794799 LOC100794948 LOC100795439 LOC100795636 LOC100796327 LOC100796485 LOC100798620 LOC100800194 LOC100800413 LOC100800737 LOC100800971 LOC100801141 LOC100801231 LOC100801686 LOC100801813 LOC100802034 LOC100802102 LOC100802832 LOC100802881 LOC100803527 LOC100803932 LOC100804220 LOC100806133 LOC100806629 LOC100807628
LOC100807908 LOC100808236 LOC100808559 LOC100808802 LOC100810031 LOC100810259 LOC100810329 LOC100810565 LOC100810815 LOC100810853 LOC100811152 LOC100812756 LOC100812850 LOC100812950 LOC100813051 LOC100813174 LOC100813382 LOC100813592 LOC100814987 LOC100815015 LOC100815272 LOC100815836 LOC100816036 LOC100816190 LOC100816503
LOC100816529 LOC100816802 LOC100816908 LOC100817350 LOC100817924 LOC100819641 LOC100819675 LOC100820023 LOC100820068 LOC100820142 LOC100820556 LOC102665007 LOC102665195 LOC102665651 LOC102666380 LOC106794147 LOC106796002 LOC106796378

MapMan bin: Cell wall organisation > pectin > homogalacturonan > modification and degradation
Identifier: 21.3.1.2
Parent bin: Cell wall organisation > pectin > homogalacturonan
Child terms with annotated genes: Cell wall organisation > pectin > homogalacturonan > modification and degradation > pectin methylesterase (118)
